# Cellular respiration > glycolysis > cytosolic glycolysis > triose-phosphate isomerase

Organism: Lotus japonicus
Source: MapMan bin assignment (PLAZA 5.0)

Genes assigned to this bin (2):
- Lj3g0002836
- Lj3g0019416

Identifier: 2.1.1.3
Parent bin: Cellular respiration > glycolysis > cytosolic glycolysis
